Fatty acid biosynthesis - Coraliomargarita algicola
KEGG pathway calg00061
Organism: Coraliomargarita algicola (Prokaryotes > Bacteria > Verrucomicrobiota > Coraliomargarita)
Genes are placed on KEGG's reference pathway by orthology. The organism may not use every step.
Only part of this genome's gene assignments is listed here.
Class: Metabolism > Lipid metabolism

[Fatty acid biosynthesis, elongation (module M00083, complete in this genome)]
(1) Acetyl-[acyl-carrier protein] + Malonyl-[acyl-carrier protein] => Acetoacetyl-[acp]. Reaction R04355.
(2) Acetoacetyl-[acp] <=> (3R)-3-Hydroxybutanoyl-[acyl-carrier protein]. (3R)-3-Hydroxybutanoyl-[acyl-carrier protein] + NADP+ <=> Acetoacetyl-[acp] + NADPH + H+ (R04533, EC 1.1.1.100). Catalysed by 3-oxoacyl-[acyl-carrier protein] reductase: fabG (SH580_15975).
(3) (3R)-3-Hydroxybutanoyl-[acyl-carrier protein] <=> But-2-enoyl-[acyl-carrier protein]. Reaction R04428.
(4) But-2-enoyl-[acyl-carrier protein] <=> Butyryl-[acp]. Butyryl-[acp] + NAD+ <=> But-2-enoyl-[acyl-carrier protein] + NADH + H+ (R04429, EC 1.3.1.9). Catalysed by enoyl-[acyl-carrier protein] reductase / trans-2-enoyl-CoA reductase (NAD+): fabV (SH580_03565).
(5) Butyryl-[acp] + Malonyl-[acyl-carrier protein] => 3-Oxohexanoyl-[acp]. Reaction R04952.
(6) 3-Oxohexanoyl-[acp] <=> (3R)-3-Hydroxyhexanoyl-[acyl-carrier protein]. (3R)-3-Hydroxyhexanoyl-[acyl-carrier protein] + NADP+ <=> 3-Oxohexanoyl-[acp] + NADPH + H+ (R04953, EC 1.1.1.100). Catalysed by 3-oxoacyl-[acyl-carrier protein] reductase: fabG.
(7) (3R)-3-Hydroxyhexanoyl-[acyl-carrier protein] <=> trans-Hex-2-enoyl-[acp]. Reaction R04954.
(8) trans-Hex-2-enoyl-[acp] <=> Hexanoyl-[acp]. Hexanoyl-[acp] + NAD+ <=> trans-Hex-2-enoyl-[acp] + NADH + H+ (R04955, EC 1.3.1.9). Catalysed by enoyl-[acyl-carrier protein] reductase / trans-2-enoyl-CoA reductase (NAD+): fabV.
(9) Hexanoyl-[acp] + Malonyl-[acyl-carrier protein] => 3-Oxooctanoyl-[acp]. Reaction R04957.
(10) 3-Oxooctanoyl-[acp] <=> (3R)-3-Hydroxyoctanoyl-[acyl-carrier protein]. (3R)-3-Hydroxyoctanoyl-[acyl-carrier protein] + NADP+ <=> 3-Oxooctanoyl-[acp] + NADPH + H+ (R04536, EC 1.1.1.100). Catalysed by 3-oxoacyl-[acyl-carrier protein] reductase: fabG.
(11) (3R)-3-Hydroxyoctanoyl-[acyl-carrier protein] <=> trans-Oct-2-enoyl-[acp]. Reaction R04537.
(12) trans-Oct-2-enoyl-[acp] <=> Octanoyl-[acp]. Octanoyl-[acp] + NAD+ <=> trans-Oct-2-enoyl-[acp] + NADH + H+ (R04958, EC 1.3.1.9). Catalysed by enoyl-[acyl-carrier protein] reductase / trans-2-enoyl-CoA reductase (NAD+): fabV.
(13) Octanoyl-[acp] + Malonyl-[acyl-carrier protein] => 3-Oxodecanoyl-[acp]. Reaction R04960.
(14) 3-Oxodecanoyl-[acp] <=> (3R)-3-Hydroxydecanoyl-[acyl-carrier protein]. (3R)-3-Hydroxydecanoyl-[acyl-carrier protein] + NADP+ <=> 3-Oxodecanoyl-[acp] + NADPH (R04534, EC 1.1.1.100). Catalysed by 3-oxoacyl-[acyl-carrier protein] reductase: fabG.
(15) (3R)-3-Hydroxydecanoyl-[acyl-carrier protein] <=> trans-Dec-2-enoyl-[acp]. Reaction R04535.
(16) trans-Dec-2-enoyl-[acp] <=> Decanoyl-[acp]. Decanoyl-[acp] + NAD+ <=> trans-Dec-2-enoyl-[acp] + NADH + H+ (R04961, EC 1.3.1.9). Catalysed by enoyl-[acyl-carrier protein] reductase / trans-2-enoyl-CoA reductase (NAD+): fabV.
(17) Decanoyl-[acp] + Malonyl-[acyl-carrier protein] => 3-Oxododecanoyl-[acp]. Reaction R04963.
(18) 3-Oxododecanoyl-[acp] <=> (3R)-3-Hydroxydodecanoyl-[acyl-carrier protein]. (3R)-3-Hydroxydodecanoyl-[acyl-carrier protein] + NADP+ <=> 3-Oxododecanoyl-[acp] + NADPH + H+ (R04964, EC 1.1.1.100). Catalysed by 3-oxoacyl-[acyl-carrier protein] reductase: fabG.
(19) (3R)-3-Hydroxydodecanoyl-[acyl-carrier protein] <=> trans-Dodec-2-enoyl-[acp]. Reaction R04965.
(20) trans-Dodec-2-enoyl-[acp] <=> Dodecanoyl-[acyl-carrier protein]. Dodecanoyl-[acyl-carrier protein] + NAD+ <=> trans-Dodec-2-enoyl-[acp] + NADH + H+ (R04724, EC 1.3.1.9). Catalysed by enoyl-[acyl-carrier protein] reductase / trans-2-enoyl-CoA reductase (NAD+): fabV.
(21) Dodecanoyl-[acyl-carrier protein] + Malonyl-[acyl-carrier protein] => 3-Oxotetradecanoyl-[acp]. Reaction R04726.
(22) 3-Oxotetradecanoyl-[acp] <=> (3R)-3-Hydroxytetradecanoyl-[acyl-carrier protein]. (3R)-3-Hydroxytetradecanoyl-[acyl-carrier protein] + NADP+ <=> 3-Oxotetradecanoyl-[acp] + NADPH + H+ (R04566, EC 1.1.1.100). Catalysed by 3-oxoacyl-[acyl-carrier protein] reductase: fabG.
(23) (3R)-3-Hydroxytetradecanoyl-[acyl-carrier protein] <=> trans-Tetradec-2-enoyl-[acp]. Reaction R04568.
(24) trans-Tetradec-2-enoyl-[acp] <=> Tetradecanoyl-[acp]. Tetradecanoyl-[acp] + NAD+ <=> trans-Tetradec-2-enoyl-[acp] + NADH + H+ (R04966, EC 1.3.1.9). Catalysed by enoyl-[acyl-carrier protein] reductase / trans-2-enoyl-CoA reductase (NAD+): fabV.
(25) Tetradecanoyl-[acp] + Malonyl-[acyl-carrier protein] => 3-Oxohexadecanoyl-[acp]. Reaction R04968.
(26) 3-Oxohexadecanoyl-[acp] <=> (3R)-3-Hydroxypalmitoyl-[acyl-carrier protein]. (3R)-3-Hydroxypalmitoyl-[acyl-carrier protein] + NADP+ <=> 3-Oxohexadecanoyl-[acp] + NADPH + H+ (R04543, EC 1.1.1.100). Catalysed by 3-oxoacyl-[acyl-carrier protein] reductase: fabG.
(27) (3R)-3-Hydroxypalmitoyl-[acyl-carrier protein] <=> trans-Hexadec-2-enoyl-[acp]. Reaction R04544.
(28) trans-Hexadec-2-enoyl-[acp] <=> Hexadecanoyl-[acp]. Hexadecanoyl-[acp] + NAD+ <=> trans-Hexadec-2-enoyl-[acp] + NADH + H+ (R04969, EC 1.3.1.9). Catalysed by enoyl-[acyl-carrier protein] reductase / trans-2-enoyl-CoA reductase (NAD+): fabV.

[Further reactions]
- Acetyl-CoA <=> Malonyl-CoA. ATP + Acetyl-CoA + HCO3- <=> ADP + Orthophosphate + Malonyl-CoA (R00742, EC 6.4.1.2). Catalysed by acetyl-CoA carboxylase, biotin carboxylase subunit: accC (SH580_09640); acetyl-CoA carboxylase carboxyl transferase subunit beta: accD (SH580_11805); acetyl-CoA carboxylase biotin carboxyl carrier protein: accB (SH580_09635).
- Malonyl-CoA => Malonyl-[acyl-carrier protein]. Malonyl-CoA + Acyl-carrier protein <=> CoA + Malonyl-[acyl-carrier protein] (R01626, EC 2.3.1.39). Catalysed by [acyl-carrier-protein] S-malonyltransferase: fabD (SH580_18090).
- 3-Oxoacyl-[acyl-carrier protein] <=> (3R)-3-Hydroxyacyl-[acyl-carrier protein]. (3R)-3-Hydroxyacyl-[acyl-carrier protein] + NADP+ <=> 3-Oxoacyl-[acyl-carrier protein] + NADPH + H+ (R02767, EC 1.1.1.100). Catalysed by 3-oxoacyl-[acyl-carrier protein] reductase: fabG.
- trans-2,3-Dehydroacyl-[acyl-carrier protein] <=> Acyl-[acyl-carrier protein]. Acyl-[acyl-carrier protein] + NAD+ <=> trans-2,3-Dehydroacyl-[acyl-carrier protein] + NADH + H+ (R01403, EC 1.3.1.9). Catalysed by enoyl-[acyl-carrier protein] reductase / trans-2-enoyl-CoA reductase (NAD+): fabV.
- 3-Oxostearoyl-[acp] <=> (3R)-3-Hydroxyoctadecanoyl-[acyl-carrier protein]. 3-Oxostearoyl-[acp] + NADPH + H+ <=> (3R)-3-Hydroxyoctadecanoyl-[acyl-carrier protein] + NADP+ (R07763, EC 1.1.1.100). Catalysed by 3-oxoacyl-[acyl-carrier protein] reductase: fabG.

[Modules complete in this genome]
- Fatty acid biosynthesis, elongation (M00083)
